Organism: Zea mays B73
Source: MaizeGDB_E2P2_B73 E2P2 pathway table (computationally predicted pathway/genome database)

Reactions in order:
1. S-adenosyl-L-methionine + salicylate => methylsalicylate + S-adenosyl-L-homocysteine (EC 2.1.1.274)
   enzyme: salicylate carboxymethyltransferase, encoded by Zm00001eb123070, Zm00001eb155650, Zm00001eb270580

Genes (3): Zm00001eb123070, Zm00001eb155650, Zm00001eb270580

Pathway name: methylsalicylate biosynthesis

Identifier: PWY18C3-22
Pathway class: Salicylate Biosynthesis
Linked pathways: methylsalicylate -> methylsalicylate degradation -> phenylpropanoid volatiles glycoconjugation (tomato); salicylate -> salicylate biosynthesis II
Expected taxonomic range: Magnoliopsida
Expected taxonomic range: Magnoliopsida
References: PMID 9881368, 24692651, 23955880, 26197563, 16222805, 11960742, 20462477, 23383981, 12921438, 8880210, 17810266, 15283665, 17904410, 17916738, 17916698, 19131332, 21311035, 20070566, 20059742

Summary (from the reference record of this pathway):
The organic volatile methylsalicylate is one of the more than 400 identified volatile organic compounds (VOCs) in plants detected so far [PMID 9881368] which play important roles in defining taste and aroma in fruits such as tomato [PMID 24692651]. But VOCs also represent compounds involved in plant defense through luring predators to plants preyed on by pests [PMID 23955880, 26197563, 16222805] and reproductive biology by attracting pollinators [PMID 11960742, 20462477, 23383981, 12921438]. Although hundreds of VOCs have been found in tomato, methylsalicylate belongs to the few aroma and flavor forming volatile compounds which are above the range of olfactory threshold perceivable by humans. Methylsalicylate is the principal compound (98%) found in essential oil of the perennial plant wintergreen (Gaultheria procumbens) and has been frequently used as food and medicinal additive claimed to have contributed to a drop in cardiovascular mortality in the United States. On the other side, methylsalicylate has also been under investigation because of potential poisoning effects on humans [PMID 8880210]. The catalyzing enzyme, i.e. salicylate 1-O-methyltransferase has been first characterized from Clarkia breweri which is also a member of a new methyltransferase family referred to as SABATH. Salicylate is known as an hormone that is involved in systemic disease resistant in plants, also referred to as systemic acquired resistance (SAR) [PMID 17810266, 15283665, 17904410] but growing evidence points to methylsalicylate as the transmitted signal [PMID 17916738, 17916698, 19131332, 21311035]. However, in order to initiate SAR methylsalicylate must be converted back to salicylate at the target location because in many cases O-methylester of plant hormones have been shown to be ineffective (see methylsalicylate degradation). In tomato, a cDNA encoding a salicylate O-methyltransferase (SAMT1) has been identified, cloned and expressed in E. coli and subsequently subjected to biochemical assays to determine catalytic properties of the enzyme [PMID 20070566]. It could be demonstrated that the SAMT1 encoded protein was very specific for salicylate forming methylsalicylate, hence acting as a salicylate 1-O-methyltransferase. This finding was confirmed by in vivo experiments with sense and antisense transgenic plants either producing significantly more methylsalicylate than control plants or significantly less of the methylsalicylate product [PMID 20070566]. In addition, silencing SAMT1 resulted in a higher infection rate by spider mites (Tetranychus urticae) in tomato because this plant pest became virtually undetectable for their predators. The switching-off of SAMT1 also made tomato plants more prone towards the root fungus Fusarium oxysporum indicating that SAMT1 and its encoded enzyme is able to interfere with direct and indirect plant defense reactions [PMID 20059742].
